# External stimuli response > pathogen > effector-triggered immunity (ETI) network > EDS1-PAD4/SAG101 signalling heterodimers

Organism: Olea europaea
Source: MapMan bin assignment (PLAZA 5.0)

External stimuli response > pathogen > effector-triggered immunity (ETI) network > EDS1-PAD4/SAG101 signalling heterodimers > component EDS1 (2):
- Oeu008233.1
- Oeu045354.1

External stimuli response > pathogen > effector-triggered immunity (ETI) network > EDS1-PAD4/SAG101 signalling heterodimers > component PAD4 (1):
Oeu008233.1

External stimuli response > pathogen > effector-triggered immunity (ETI) network > EDS1-PAD4/SAG101 signalling heterodimers > component SAG101 (1):
- Oeu029382.1

Identifier: 26.9.2.4
Parent bin: External stimuli response > pathogen > effector-triggered immunity (ETI) network
Child terms with annotated genes: External stimuli response > pathogen > effector-triggered immunity (ETI) network > EDS1-PAD4/SAG101 signalling heterodimers > component EDS1 (2); External stimuli response > pathogen > effector-triggered immunity (ETI) network > EDS1-PAD4/SAG101 signalling heterodimers > component PAD4 (1); External stimuli response > pathogen > effector-triggered immunity (ETI) network > EDS1-PAD4/SAG101 signalling heterodimers > component SAG101 (1)
